IAA biosynthesis I

Organism: Synechocystis sp. PCC 6803
Source: Plant Reactome R-SPC-1119486; GO: obsolete indoleacetic acid biosynthetic process via tryptophan (GO:0009848)

Inferred computationally, by protein orthology, from the curated rice pathway; names of forms and residue numbers follow that pathway's proteins.

Part of: Hormone signaling, transport, and metabolism

Steps (the source gives no order):

Step 1. tryptamine+O2+NADPH->N-hydroxyl-tryptamine+H2O+NADP+
tryptamine + O2 + NADPH + H+ => N-hydroxyl-tryptamine + H2O + NADP+
Compartment: cytosol
Enzyme or catalyst: slr0801, oxidoreductase activity, acting on paired donors, with incorporation or reduction of molecular oxygen, NAD(P)H as one donor, and incorporation of one atom of oxygen (EC 1.14.13)

Step 2. indole-3-acetonitrile+H2O->ammonia+indole-3-acetate
indole-3-acetonitrile + H2O => NH3 + IAA
Compartment: cytosol
Enzyme or catalyst: merR, nitrilase activity (EC 3.5.5.1)
Where:
  IAA = indole-3-acetic acid

Step 3. indole-3-pyruvate+O2+NADPH+H+->indole-3-acetate+CO2+NADP++H2O
indole-3-pyruvate + O2 + NADPH + H+ => IAA + CO2 + NADP+ + H2O
Compartment: cytosol
Where:
  indole-3-pyruvate = 3-(indol-3-yl)pyruvic acid

Participating genes (2): merR, slr0801